Murein Recycling in Adhaeribacter aquaticus DSM 16391
Subsystem of EMBL GEMs Adhaeribacter aquaticus DSM 16391, a genome-scale metabolic model of Adhaeribacter aquaticus DSM 16391. It holds 24 reactions and 15 genes.
The model file names no subsystems; reactions are grouped by the subsystem or pathway that their identifiers have in BiGG, VMH, KEGG or MetaCyc, so a group may be only a fragment of its pathway.

reaction | equation | compartment | EC | gene rule | PMID
ALAALAD: D-alanine-D-alanine dipeptidase | D-Alanyl-D-alanine + H2O => 2 D-Alanine | cytosol | 3.4.13.22 | WP_084524047.1 | -
ALAGLUE: L-alanyl-gamma-glutamate epimerase | L-alanine-D-glutamate <=> L-alanine-L-glutamate | cytosol | 5.1.1.20 | WP_026462734.1 | -
LALGP: L-alanyl-gamma-L-glutamate peptidase | L-alanine-L-glutamate + H2O => L-Alanine + L-Glutamate | cytosol | 3.4.13.18 | - | -
MDDEP3pp: Murein D,D-endopeptidase (murein5px4p) (periplasm) | H2O + Two disacharide linked murein units, pentapeptide crosslinked tetrapeptide (A2pm->D-ala) (middle of chain) => Two linked disacharide pentapeptide and tetrapeptide murein units (uncrosslinked, middle of chain) | periplasm | - | WP_026461560.1 | -
MDDEP4pp: Murein D,D-endopeptidase (murein4px4px4p) (periplasm) | H2O + Three disacharide linked murein units (tetrapeptide crosslinked tetrapeptide (A2pm->D-ala) & tetrapeptide corsslinked tetrapeptide (A2pm->D-ala)) (middle of chain) => Three disacharide linked murein units (tetrapeptide crosslinked tetrapeptide (A2pm->D-ala), one uncrosslinked tetrapaptide) (middle of chain) | periplasm | - | WP_026461560.1 | -
MLTGY4pp: Murein lytic transglycosylase (murein4px4p4p) (periplasm) | Three disacharide linked murein units (tetrapeptide crosslinked tetrapeptide (A2pm->D-ala), one uncrosslinked tetrapaptide) (middle of chain) => N-Acetyl-D-glucosamine(anhydrous)N-Acetylmuramyl-tetrapeptide + Two disacharide linked murein units, tetrapeptide corsslinked tetrapeptide (A2pm->D-ala) (middle of chain) | periplasm | - | WP_051359864.1 | -
AGM4PApp: N-Acetyl-D-glucosamine(anhydrous)N-Acetylmuramyl-tetrapeptide amidase (periplasm) | N-Acetyl-D-glucosamine(anhydrous)N-Acetylmuramyl-tetrapeptide + H2O => L-alanine-D-glutamate-meso-2,6-diaminoheptanedioate-D-alanine + N-Acetyl-D-glucosamine(anhydrous)N-Acetylmuramic acid | periplasm | - | WP_026461904.1 | -
4PEPTabcpp: Tetrapeptide (LalaDgluMdapDala) transport via ABC system (periplasm) | ATP [cytosol] + H2O [cytosol] + L-alanine-D-glutamate-meso-2,6-diaminoheptanedioate-D-alanine [periplasm] => L-alanine-D-glutamate-meso-2,6-diaminoheptanedioate-D-alanine [cytosol] + ADP [cytosol] + H+ [cytosol] + Phosphate [cytosol] | several | - | - | -
4PCP: Tetrapeptide L,D-carboxypeptidase | L-alanine-D-glutamate-meso-2,6-diaminoheptanedioate-D-alanine + H2O => L-alanine-D-glutamate-meso-2,6-diaminoheptanedioate + D-Alanine | cytosol | - | WP_034256764.1 | -
UM3PL: UDP-N-acetylmuramate:L-alanyl-gamma-D-glutamyl-meso-diaminopimelate ligase | L-alanine-D-glutamate-meso-2,6-diaminoheptanedioate + ATP + UDP-N-acetylmuramate => ADP + H+ + Phosphate + UDP-N-acetylmuramoyl-L-alanyl-D-gamma-glutamyl-meso-2,6-diaminopimelate | cytosol | - | WP_026462650.1 | -
UM4PL: UDP-N-acetylmuramate:L-alanyl-gamma-D-glutamyl-meso-diaminopimelate-D-alanine ligase | L-alanine-D-glutamate-meso-2,6-diaminoheptanedioate-D-alanine + ATP + UDP-N-acetylmuramate => ADP + H+ + Phosphate + UDP-N-acetylmuramoyl-L-alanyl-D-gamma-glutamyl-meso-2,6-diaminopimelate-D-alanine | cytosol | - | WP_026462650.1 | -
UM4PCP: UDP-N-acetylmuramoyl-L-alanyl-D-gamma-glutamyl-meso-2,6-diaminopimelate-D-alanine L,D-carboxypeptidase | H2O + UDP-N-acetylmuramoyl-L-alanyl-D-gamma-glutamyl-meso-2,6-diaminopimelate-D-alanine => D-Alanine + UDP-N-acetylmuramoyl-L-alanyl-D-gamma-glutamyl-meso-2,6-diaminopimelate | cytosol | - | WP_034256764.1 | -
AGMt2pp: GlcNAc-anhMurNAc transport in via proton symport (periplasm) | N-Acetyl-D-glucosamine(anhydrous)N-Acetylmuramic acid [periplasm] + H+ [periplasm] => N-Acetyl-D-glucosamine(anhydrous)N-Acetylmuramic acid [cytosol] + H+ [cytosol] | several | - | - | -
AGMH: N-Acetyl-D-glucosamine(anhydrous)N-Acetylmuramyl beta -1,4-N-acetylglucosaminidase | N-Acetyl-D-glucosamine(anhydrous)N-Acetylmuramic acid + H2O => N-Acetyl-D-glucosamine + 1,6-anhydrous-N-Acetylmuramate | cytosol | - | - | -
ACGAMK: N-acetylglucosamine kinase | N-Acetyl-D-glucosamine + ATP => N-Acetyl-D-glucosamine 6-phosphate + ADP + H+ | cytosol | 2.7.1.59 | - | -
ANHMK: 1,6-anhydrous-N-Acetylmuramate kinase | 1,6-anhydrous-N-Acetylmuramate + ATP + H2O => N-acetylmuramate 6-phosphate + ADP + H+ | cytosol | - | WP_026462244.1 | -
MDDEP1pp: Murein D,D-endopeptidase (murein4px4p) (periplasm) | H2O + Two disacharide linked murein units, tetrapeptide corsslinked tetrapeptide (A2pm->D-ala) (middle of chain) => Two linked disacharide tetrapeptide murein units (uncrosslinked, middle of chain) | periplasm | - | WP_026461560.1 | -
MLTGY1pp: Murein lytic transglycosylase (murein4p4p) (periplasm) | Two linked disacharide tetrapeptide murein units (uncrosslinked, middle of chain) => 2 N-Acetyl-D-glucosamine(anhydrous)N-Acetylmuramyl-tetrapeptide | periplasm | - | WP_051359864.1 | -
MLDEP1pp: Murein L,D-endopeptidase (murein3px3p) (periplasm) | H2O + Two disacharide linked murein units, tripeptide crosslinked tripeptide (A2pm->A2pm) (middle of chain) => Two linked disacharide tripeptide murein units (uncrosslinked, middle of chain) | periplasm | - | WP_026461486.1 or WP_026462039.1 or WP_026463079.1 or WP_026463223.1 or WP_026464463.1 or WP_026464487.1 or WP_051359647.1 | -
MLTGY3pp: Murein lytic transglycosylase (murein3p3p) (periplasm) | Two linked disacharide tripeptide murein units (uncrosslinked, middle of chain) => 2 N-Acetyl-D-glucosamine(anhydrous)N-Acetylmuramyl-tripeptide | periplasm | - | WP_051359864.1 | -
AGM3PApp: N-Acetyl-D-glucosamine(anhydrous)N-Acetylmuramyl-tripeptide amidase (periplasm) | N-Acetyl-D-glucosamine(anhydrous)N-Acetylmuramyl-tripeptide + H2O => L-alanine-D-glutamate-meso-2,6-diaminoheptanedioate + N-Acetyl-D-glucosamine(anhydrous)N-Acetylmuramic acid | periplasm | - | WP_026461904.1 | -
3PEPTabcpp: Tripeptide (LalaDgluMdap) transport via ABC system (periplasm) | ATP [cytosol] + H2O [cytosol] + L-alanine-D-glutamate-meso-2,6-diaminoheptanedioate [periplasm] => L-alanine-D-glutamate-meso-2,6-diaminoheptanedioate [cytosol] + ADP [cytosol] + H+ [cytosol] + Phosphate [cytosol] | several | - | - | -
MLDEP2pp: Murein L,D-endopeptidase (murein5px3p) (periplasm) | H2O + Two disacharide linked murein units, pentapeptide corsslinked tripeptide (A2pm->A2pm) (middle of chain) => Two linked disacharide pentapeptide and tripeptide murein units (uncrosslinked, middle of chain) | periplasm | - | WP_026461486.1 or WP_026462039.1 or WP_026463079.1 or WP_026463223.1 or WP_026464463.1 or WP_026464487.1 or WP_051359647.1 | -
MLTGY2pp: Murein lytic transglycosylase (murein4p3p) (periplasm) | Two linked disacharide tetrapeptide and tripeptide murein units (uncrosslinked, middle of chain) => N-Acetyl-D-glucosamine(anhydrous)N-Acetylmuramyl-tripeptide + N-Acetyl-D-glucosamine(anhydrous)N-Acetylmuramyl-tetrapeptide | periplasm | - | WP_051359864.1 | -